Thiamine diphosphate biosynthesis in Hyphomicrobium denitrificans 1NES1

Class: Cofactor biosynthesis. Proteins placed by automatic annotation (unreviewed entries).

Sub-pathway: thiamine phosphate from 4-amino-2-methyl-5-diphosphomethylpyrimidine and 4-methyl-5-(2-phosphoethyl)-thiazole
Step 1 of 1: thiamine phosphate synthase (EC 2.5.1.3). Genes: thiE (HYPDE_36928, N0B9Z7)
  4-methyl-5-(2-phosphooxyethyl)-thiazole + 4-amino-2-methyl-5-(diphosphooxymethyl)pyrimidine + H(+) = thiamine phosphate + diphosphate [RHEA:22328]
  2-[(2R,5Z)-2-carboxy-4-methylthiazol-5(2H)-ylidene]ethyl phosphate + 4-amino-2-methyl-5-(diphosphooxymethyl)pyrimidine + 2 H(+) = thiamine phosphate + CO2 + diphosphate [RHEA:47844]
  2-(2-carboxy-4-methylthiazol-5-yl)ethyl phosphate + 4-amino-2-methyl-5-(diphosphooxymethyl)pyrimidine + 2 H(+) = thiamine phosphate + CO2 + diphosphate [RHEA:47848]

Sub-pathway: thiamine diphosphate from thiamine phosphate
Step 1 of 1: thiamine-phosphate kinase (EC 2.7.4.16). Genes: thiL (HYPDE_32973, N0B7L8)
  thiamine phosphate + ATP = thiamine diphosphate + ADP [RHEA:15913]

Not placed at a step:
Member: phosphomethylpyrimidine synthase (EC 4.1.99.17). Genes: thiC (HYPDE_35498, N0BE30)
  5-amino-1-(5-phospho-beta-D-ribosyl)imidazole + S-adenosyl-L-methionine = 4-amino-2-methyl-5-(phosphooxymethyl)pyrimidine + CO + 5'-deoxyadenosine + formate + L-methionine + 3 H(+) [RHEA:24840]
Member: thiazole synthase (EC 2.8.1.10). Genes: thiG (HYPDE_36933, N0B7S9)
  [ThiS sulfur-carrier protein]-C-terminal-Gly-aminoethanethioate + 2-iminoacetate + 1-deoxy-D-xylulose 5-phosphate = [ThiS sulfur-carrier protein]-C-terminal Gly-Gly + 2-[(2R,5Z)-2-carboxy-4-methylthiazol-5(2H)-ylidene]ethyl phosphate + 2 H2O + H(+) [RHEA:26297]
Other members. Genes: HYPDE_30008 (N0BAX3)
